A KEGG organism pathway
Organism: Egretta garzetta (little egret) (Eukaryotes > Animals > Birds > other Neoaves)
The steps and any description are KEGG's general ones. This genome's genes are matched to them by orthology.
Only part of this genome's gene assignments is listed here.

Reaction sequence 1
Step 1: Uracil <=> 5,6-Dihydrouracil. 5,6-Dihydrouracil + NADP+ <=> Uracil + NADPH + H+ (R00978, EC 1.3.1.2). Catalysed by dihydropyrimidine dehydrogenase (NADP+): DPYD (104134025).
Step 2: 5,6-Dihydrouracil => 3-Ureidopropionate. 5,6-Dihydrouracil + H2O <=> 3-Ureidopropionate (R02269, EC 3.5.2.2). Catalysed by dihydropyrimidinase: DPYS (104125893).
Step 3: 3-Ureidopropionate => beta-Alanine. 3-Ureidopropionate + H2O <=> beta-Alanine + CO2 + Ammonia (R00905, EC 3.5.1.6). Catalysed by beta-ureidopropionase: UPB1 (104130092).
Step 4: New starting compound: Thymine => (R)-5,6-Dihydrothymine. (R)-5,6-Dihydrothymine + NADP+ <=> Thymine + NADPH + H+ (R01415, EC 1.3.1.2). Catalysed by dihydropyrimidine dehydrogenase (NADP+): DPYD.
Step 5: (R)-5,6-Dihydrothymine => (R)-3-Ureidoisobutyrate. (R)-5,6-Dihydrothymine + H2O <=> (R)-3-Ureidoisobutyrate (R03055, EC 3.5.2.2). Catalysed by dihydropyrimidinase: DPYS.
Step 6: (R)-3-Ureidoisobutyrate => (R)-3-Amino-2-methylpropanoate. (R)-3-Ureidoisobutyrate + H2O <=> (R)-3-Amino-2-methylpropanoate + CO2 + Ammonia (R04666, EC 3.5.1.6). Catalysed by beta-ureidopropionase: UPB1.

Further reactions
* (R)-4'-Phosphopantothenoyl-L-cysteine => Pantetheine 4'-phosphate. (R)-4'-Phosphopantothenoyl-L-cysteine <=> Pantetheine 4'-phosphate + CO2 (R03269, EC 4.1.1.36). Catalysed by phosphopantothenoylcysteine decarboxylase: PPCDC (104130844).
* Pantetheine 4'-phosphate <=> Dephospho-CoA. ATP + Pantetheine 4'-phosphate <=> Diphosphate + Dephospho-CoA (R03035, EC 2.7.7.3). Catalysed by phosphopantetheine adenylyltransferase / dephospho-CoA kinase: COASY (104135071).
* L-Valine <=> 3-Methyl-2-oxobutanoic acid. L-Valine + 2-Oxoglutarate <=> 3-Methyl-2-oxobutanoic acid + L-Glutamate (R01214, EC 2.6.1.42). Catalysed by branched-chain amino acid aminotransferase: BCAT1 (104135088).
* L-Aspartate => beta-Alanine. L-Aspartate <=> beta-Alanine + CO2 (R00489, EC 4.1.1.11). Catalysed by sulfinoalanine decarboxylase / aspartate 1-decarboxylase: GADL1 (104122958).
* Pantothenate => D-4'-Phosphopantothenate. ATP + Pantothenate <=> ADP + D-4'-Phosphopantothenate (R03018, EC 2.7.1.33). Catalysed by type II pantothenate kinase: 104125970, PANK3 (104128756), PANK1 (104129159).
* Dephospho-CoA => CoA. ATP + Dephospho-CoA <=> ADP + CoA (R00130, EC 2.7.1.24). Catalysed by phosphopantetheine adenylyltransferase / dephospho-CoA kinase: COASY.
* 3-Aminopropanal => beta-Alanine. 3-Aminopropanal + NAD+ + H2O <=> beta-Alanine + NADH + H+ (R00904, EC 1.2.1.3). Catalysed by aldehyde dehydrogenase (NAD+): ALDH3A2 (104121895), ALDH2 (104123781).
* Pantetheine 4'-phosphate <=> Dephospho-CoA. Dephospho-CoA + H2O <=> Pantetheine 4'-phosphate + AMP (R03036, EC 3.6.1.9). Catalysed by ectonucleotide pyrophosphatase/phosphodiesterase family member 1/3: ENPP1 (104131213), ENPP3 (104131215).
* CoA + Apo-[acyl-carrier protein] => Acyl-carrier protein + Adenosine 3',5'-bisphosphate. CoA + Apo-[acyl-carrier protein] <=> Adenosine 3',5'-bisphosphate + Acyl-carrier protein (R01625, EC 2.7.8.-). Catalysed by 4'-phosphopantetheinyl transferase: AASDHPPT (104130061).
* Pantetheine => Pantetheine 4'-phosphate. ATP + Pantetheine <=> ADP + Pantetheine 4'-phosphate (R02971, EC 2.7.1.33). Catalysed by type II pantothenate kinase: 104125970, PANK3, PANK1.
* Pantetheine => Pantothenate. Pantetheine + H2O <=> Pantothenate + Cysteamine (R02973, EC 3.5.1.92). Catalysed by pantetheine hydrolase: 104131148, 104131149, 104131209.
* N-((R)-Pantothenoyl)-L-cysteine => (R)-4'-Phosphopantothenoyl-L-cysteine. ATP + N-((R)-Pantothenoyl)-L-cysteine <=> ADP + (R)-4'-Phosphopantothenoyl-L-cysteine (R04391, EC 2.7.1.33). Catalysed by type II pantothenate kinase: 104125970, PANK3, PANK1.

Name of this pathway: Pantothenate and CoA biosynthesis - Egretta garzetta (little egret)
KEGG pathway egz00770
Class: Metabolism > Metabolism of cofactors and vitamins

Modules complete in this genome
* Pyrimidine degradation, uracil => beta-alanine, thymine => 3-aminoisobutanoate (M00046)
